DTTP biosynthesis in Devosia soli

Class: Pyrimidine metabolism. Proteins placed by automatic annotation (unreviewed entries).

Member: thymidylate synthase (EC 2.1.1.45). Genes: thyA (VW35_05720, A0A0F5LCN2)
  dUMP + (6R)-5,10-methylene-5,6,7,8-tetrahydrofolate = 7,8-dihydrofolate + dTMP [RHEA:12104]
